Glycine, serine and threonine metabolism in Arachnia rubra
Subsystem of 1547448.3 (emmamglass/ProbioticsAndWomensHealth), a genome-scale metabolic model of Arachnia rubra. It holds 22 reactions and 38 genes.
The model file names no subsystems; reactions are grouped by the subsystem or pathway that their identifiers have in BiGG, VMH, KEGG or MetaCyc, so a group may be only a fragment of its pathway.
Gene identifiers with a prefix, such as ppc:HMPREF9154_2522, appear to be sequence matches in KEGG and can belong to other species.

reaction | equation | compartment | EC | gene rule | PMID
rxn30983_c: L-O-Phosphoserine phosphohydrolase | phosphoserine + H2O → L-Serine + Phosphate | cytosol | 3.1.3.3 | ppc:HMPREF9154_2522 | -
rxn32961_c: L-Serine Ammonia-Lyase | L-Serine → NH3 + Pyruvate | cytosol | 4.2.1.13, 4.3.1.17, 4.3.1.19 | ppc:HMPREF9154_2677 or ppc:HMPREF9154_1779 | -
rxn33994_c: Tryptophan Synthase | L-Serine + Indoleglycerol phosphate ⇌ H2O + L-Tryptophan + Glyceraldehyde3-phosphate | cytosol | 4.2.1.20 | tez:BKM78_01115 or tdf:H9L22_04805 or ppc:HMPREF9154_0550 | -
rxn38130_c: 5,10-Methylenetetrahydrofolate:glycine hydroxymethyltransferase | L-Serine + Tetrahydrofolate ⇌ H2O + Glycine + 5-10-Methylenetetrahydrofolate | cytosol | 2.1.2.1 | rgl:CS053_14505 or ppc:HMPREF9154_0694 or roo:G5S37_21940 | -
rxn30384_c: Glycine-Cleavage Complex (Lipoylprotein), Mitochondrial | Lipoylprotein + Glycine + H+ ⇌ S-Aminomethyldihydrolipoylprotein + CO2 | cytosol | 1.4.4.2 | ppc:HMPREF9154_1903 | -
rxn06600_c: S-Aminomethyldihydrolipoylprotein:(6S)-Tetrahydrofolate Aminomethyltransferase (Ammonia-Forming) | Tetrahydrofolate + S-Aminomethyldihydrolipoylprotein ⇌ NH3 + 5-10-Methylenetetrahydrofolate + Dihydrolipolprotein | cytosol | 2.1.2.10 | naj:B1756_10535 or ppc:HMPREF9154_1901 | -
rxn30386_c: dihydrolipoylprotein:NAD+ oxidoreductase | Dihydrolipolprotein + NAD ⇌ NADH + H+ + Lipoylprotein | cytosol | 1.8.1.4 | ppc:HMPREF9154_1580 or tpe:Tpen_1824 or lwi:UE46_11885 or ppc:HMPREF9154_2102 or ppc:HMPREF9154_0645 | -
rxn27728_c: Betaine-Aldehyde Dehydrogenase | Betaine aldehyde + H2O + NAD ⇌ BET + NADH + 2 H+ | cytosol | 1.2.1.8 | snj:A7E77_00810 or anc:GBB76_09075 or lxy:O159_13180 or aua:M673_09335 | -
rxn33145_c: P-Cumic Alcohol:Nadp+ Oxidoreductase | H2O + NADP + Betaine aldehyde ⇌ NADPH + 2 H+ + BET | cytosol | 1.2.1.8 | snj:A7E77_00810 or anc:GBB76_09075 or lxy:O159_13180 or aua:M673_09335 | -
rxn38153_c: ATP:L-homoserine O-phosphotransferase | L-Homoserine + ATP → O-Phospho-L-homoserine + ADP + H+ | cytosol | 2.7.1.39 | ppc:HMPREF9154_1406 or dab:AUC44_10570 or ster:AOA14_17795 | -
rxn31088_c: O-Phospho-L-homoserine phospho-lyase (adding water) | H2O + O-Phospho-L-homoserine → Phosphate + L-Threonine | cytosol | 4.2.3.1, 4.2.99.2 | led:BBK82_08800 or ppc:HMPREF9154_2802 | -
rxn30143_c: L-serine dehydratase | L-Threonine → NH3 + 2-Oxobutyrate | cytosol | 4.3.1.19 | ppc:HMPREF9154_2677 | -
rxn27933_c: Homoserine Dehydrogenase | NAD + L-Homoserine ⇌ NADH + H+ + L-Aspartate4-semialdehyde | cytosol | 1.1.1.3 | ppc:HMPREF9154_1405 | -
rxn33374_c: Aspartate-Semialdehyde Dehydrogenase | 4-Phospho-L-aspartate + NADPH + H+ ⇌ L-Aspartate4-semialdehyde + NADP + Phosphate | cytosol | 1.2.1.11 | kci:CKCE_0405 or ppc:HMPREF9154_0440 | -
rxn27932_c: Homoserine Dehydrogenase | NADP + L-Homoserine ⇌ NADPH + H+ + L-Aspartate4-semialdehyde | cytosol | 1.1.1.3 | ppc:HMPREF9154_1405 | -
rxn33386_c: Aminoacetone:Oxygen Oxidoreductase(Deaminating) | Aminoacetone + H2O + O2 → 2-Oxopropanal + NH3 + H2O2 | cytosol | 1.4.3.21, 1.4.3.4 | ppc:HMPREF9154_2801 | -
rxn31801_c: Phosphoglycerate Dehydrogenase | NAD + 3-Phosphoglycerate ⇌ 3-Phosphonooxypyruvate + NADH + H+ | cytosol | 1.1.1.95 | sro:Sros_8241 or ppc:HMPREF9154_1390 or tth:TT_C1209 | -
rxn20630_c: 3Php Transaminase | 2-Oxoglutarate + phosphoserine ⇌ L-Glutamate + 3-Phosphonooxypyruvate | cytosol | 2.6.1.52 | ppc:HMPREF9154_0745 | -
rxn01142_c: Creatine amidinohydrolase | Creatine + H2O → Urea + Sarcosine | cytosol | 3.5.3.3 | rid:RIdsm_00352 | -
rxn32727_c: D-Serine Ammonia-Lyase | D-Serine → NH3 + Pyruvate | cytosol | 4.3.1.18 | ppc:HMPREF9154_0768 | -
rxn16641_c: R09800 | Ectoine + H2O ⇌ (2S)-2-acetamido-4-aminobutanoate | cytosol | 3.5.4.44 | htq:FRZ44_08400 | -
rxn27724_c: Aspartate Kinase | ATP + L-Aspartate ⇌ ADP + 4-Phospho-L-aspartate | cytosol | 2.7.2.4 | ppc:HMPREF9154_2868 | -